Riboflavin/FAD biosynthesis in Candidatus Purcelliella pentastirinorum OLIH

Genome GCF_003391335.1 (Gammaproteobacteria); 7 of 12 orthologous groups present.

- ribA, GTP cyclohydrolase II (COG0807; EC 3.5.4.25): C9I82_RS01880 (WP_115956154.1, 194 aa)
- RibD1, Diaminohydroxyphosphoribosylaminopyrimidine deaminase (COG0117; EC 3.5.4.26): C9I82_RS00010 (WP_115955828.1, 372 aa)
- RibD2, 5-amino-6-(5-phosphoribosylamino)uracil reductase (COG1985; EC 1.1.1.193): C9I82_RS00010 (WP_115955828.1, 372 aa)
- RibB, 3,4-dihydroxy-2-butanone 4-phosphate synthase (COG0108; EC 4.1.99.12): C9I82_RS01195 (WP_115956035.1, 218 aa)
- RibE, 6,7-dimethyl-8-ribityllumazine synthase (COG0054; EC 2.5.1.78): C9I82_RS00005 (WP_115955827.1, 156 aa)
- RibC, Riboflavin synthase (COG0307; EC 2.5.1.9): C9I82_RS00255 (WP_115955867.1, 208 aa)
- RibF1, FAD synthase (COG0196; EC 2.7.7.2): C9I82_RS00440 (WP_115955902.1, 311 aa)
Not found in this genome: gch3 (COG2429), ArfB (COG1402), RibCA (COG1731), RifK (COG1339), RibL (COG0615)
